CDP-diacylglycerol biosynthesis in Achromobacter aloeverae

Class: Phospholipid metabolism. Proteins placed by automatic annotation (unreviewed entries).

Sub-pathway: CDP-diacylglycerol from sn-glycerol 3-phosphate
Step 3 of 3: phosphatidate cytidylyltransferase (EC 2.7.7.41). Genes: C7R54_01820 (A0A4Q1HNF8)
  a 1,2-diacyl-sn-glycero-3-phosphate + CTP + H(+) = a CDP-1,2-diacyl-sn-glycerol + diphosphate [RHEA:16229]
